Organism: Streptomyces solincola. Proteins placed by automatic annotation (unreviewed entries).

Sub-pathway: D-glyceraldehyde 3-phosphate and beta-D-fructose 6-phosphate from D-ribose 5-phosphate and D-xylulose 5-phosphate (non-oxidative stage)
Step 2 of 3: transaldolase (EC 2.2.1.2). Genes: tal (C6N75_15020, A0A2S9PVI3)
  D-sedoheptulose 7-phosphate + D-glyceraldehyde 3-phosphate = D-erythrose 4-phosphate + beta-D-fructose 6-phosphate [RHEA:17053]

Sub-pathway: D-ribulose 5-phosphate from D-glucose 6-phosphate (oxidative stage)
Step 1 of 3: glucose-6-phosphate dehydrogenase (NADP(+)) (EC 1.1.1.49); glucose-6-phosphate dehydrogenase [NAD(P)(+)] (EC 1.1.1.363). Genes: zwf (C6N75_15015, A0A2S9PVI7), zwf (C6N75_01015, A0A2S9Q2Z4)
  D-glucose 6-phosphate + NADP(+) = 6-phospho-D-glucono-1,5-lactone + NADPH + H(+) [RHEA:15841]
Step 2 of 3: 6-phosphogluconolactonase (EC 3.1.1.31). Genes: pgl (C6N75_15005, A0A2S9PVJ3)
  6-phospho-D-glucono-1,5-lactone + H2O = 6-phospho-D-gluconate + H(+) [RHEA:12556]
Step 3 of 3: phosphogluconate dehydrogenase (NADP(+)-dependent, decarboxylating) (EC 1.1.1.44). Genes: C6N75_07360 (A0A2S9PZK3)
  6-phospho-D-gluconate + NADP(+) = D-ribulose 5-phosphate + CO2 + NADPH [RHEA:10116]

Pathway: pentose phosphate pathway (carbohydrate degradation) in Streptomyces solincola.
